Organism: Aliirhizobium cellulosilyticum. Proteins placed by automatic annotation (unreviewed entries).

Sub-pathway: sulfite from sulfate
Step 1 of 3: sulfate adenylyltransferase (EC 2.7.7.4). Genes: cysD (GGE31_002095, A0A7W6UZE8)
  sulfate + ATP + H(+) = adenosine 5'-phosphosulfate + diphosphate [RHEA:18133]

Pathway: hydrogen sulfide biosynthesis (sulfur metabolism) in Aliirhizobium cellulosilyticum.
